Organism: Balaenoptera musculus. Proteins placed by automatic annotation (unreviewed entries).

Sub-pathway: XMP from IMP
Step 1 of 1: IMP dehydrogenase (EC 1.1.1.205). Genes: LOC118894021 (A0A8B8X7G7), IMPDH1 (A0A8B8YBV4), IMPDH2 (A0A8B8YNI6)
  IMP + NAD(+) + H2O = XMP + NADH + H(+) [RHEA:11708]

Pathway: XMP biosynthesis via de novo pathway (purine metabolism) in Balaenoptera musculus.
